One subsystem of EMBL GEMs Prochlorococcus marinus str MIT 9313 MIT9313, a genome-scale metabolic model of Prochlorococcus marinus str MIT 9313 MIT9313: 8 reactions and 5 genes.
The model file names no subsystems; reactions are grouped by the subsystem or pathway that their identifiers have in BiGG, VMH, KEGG or MetaCyc, so a group may be only a fragment of its pathway.

- L-Alanine + Glyoxylate <-> Glycine + Pyruvate in the cytosol. Alanine glyoxylate aminotransferase  irreversible (EC 2.6.1.44), encoded by WP_011129422.1.
- L-Serine + 5,6,7,8-Tetrahydrofolate <-> Glycine + H2O + 5,10-Methylenetetrahydrofolate in the cytosol. Glycine hydroxymethyltransferase, reversible (EC 2.1.2.1), encoded by WP_011131214.1.
- NADP+ + D-Serine <-> 2-Aminomalonate semialdehyde + H+ + NADPH in the cytosol. D-serine dehydrogenase, no gene assigned.
- NADP+ + L-Serine <-> 2-Aminomalonate semialdehyde + H+ + NADPH in the cytosol. L-serine dehydrogenase (EC 1.1.1.276), encoded by WP_011130597.1.
- ATP + (R)-Glycerate -> D-Glycerate 2-phosphate + ADP + H+ in the cytosol. Glycerate kinase (EC 2.7.1.31), no gene assigned.
- 3-Phospho-D-glycerate + NAD+ -> 3-Phosphohydroxypyruvate + H+ + NADH in the cytosol. Phosphoglycerate dehydrogenase (EC 1.1.1.95), encoded by WP_041384549.1.
- 3-Phosphohydroxypyruvate + L-Glutamate -> 2-Oxoglutarate + O-Phospho-L-serine in the cytosol. Phosphoserine transaminase (EC 2.6.1.52), no gene assigned.
- L-Serine -> Ammonium + Pyruvate in the cytosol. L-serine deaminase (EC 4.3.1.19), encoded by WP_011130062.1.

Genes: WP_011129422.1, WP_011131214.1, WP_011130597.1, WP_041384549.1, WP_011130062.1

Subsystem: Glycine and Serine Metabolism